UMP biosynthesis via de novo pathway in Candidatus Koribacter versatilis Ellin345

Class: Pyrimidine metabolism. Proteins placed by automatic annotation (unreviewed entries).

Sub-pathway: (S)-dihydroorotate from bicarbonate
Step 1 of 3: carbamoyl-phosphate synthase (glutamine-hydrolyzing) (EC 6.3.5.5); glutaminase (EC 3.5.1.2). Genes: carA (Acid345_2194, Q1IPK5)
  hydrogencarbonate + L-glutamine + 2 ATP + H2O = carbamoyl phosphate + L-glutamate + 2 ADP + phosphate + 2 H(+) [RHEA:18633]
  L-glutamine + H2O = L-glutamate + NH4(+) [RHEA:15889]
Step 2 of 3: aspartate carbamoyltransferase (EC 2.1.3.2). Genes: Acid345_1821 (Q1IQM8)
  carbamoyl phosphate + L-aspartate = N-carbamoyl-L-aspartate + phosphate + H(+) [RHEA:20013]
Step 3 of 3: dihydroorotase (EC 3.5.2.3). Genes: pyrC (Acid345_4149, Q1IJ01)
  (S)-dihydroorotate + H2O = N-carbamoyl-L-aspartate + H(+) [RHEA:24296]

Sub-pathway: UMP from orotate
Step 1 of 2: orotate phosphoribosyltransferase (EC 2.4.2.10). Genes: pyrE (Acid345_1176, Q1ISH1)
  orotidine 5'-phosphate + diphosphate = orotate + 5-phospho-alpha-D-ribose 1-diphosphate [RHEA:10380]
Step 2 of 2: orotidine-5'-phosphate decarboxylase (EC 4.1.1.23). Genes: pyrF (Acid345_2594, Q1INF5)
  orotidine 5'-phosphate + H(+) = UMP + CO2 [RHEA:11596]

Not placed at a step:
Member. Genes: pyrD (Acid345_0389, Q1IUQ6)
  (S)-dihydroorotate + A = orotate + AH2 [RHEA:18073]
Other members. Genes: Acid345_0729 (Q1ITR6)
